Galactose metabolism in Aggregatibacter segnis ATCC 33393

Class: Carbohydrate metabolism. Proteins placed by automatic annotation (unreviewed entries).

Member: galactokinase (EC 2.7.1.6). Genes: galK (HMPREF9064_0533, E6KWI9)
  alpha-D-galactose + ATP = alpha-D-galactose 1-phosphate + ADP + H(+) [RHEA:13553]
Member: UDP-glucose--hexose-1-phosphate uridylyltransferase (EC 2.7.7.12). Genes: galT (HMPREF9064_0532, E6KWI8)
  alpha-D-galactose 1-phosphate + UDP-alpha-D-glucose = alpha-D-glucose 1-phosphate + UDP-alpha-D-galactose [RHEA:13989]
Member: UDP-glucose 4-epimerase (EC 5.1.3.2). Genes: galE (HMPREF9064_1193, E6KYG1)
  UDP-alpha-D-glucose = UDP-alpha-D-galactose [RHEA:22168]
